Exchange and demand reactions in Mycobacterium europaeum CSUR P1344
Subsystem of EMBL GEMs Mycobacterium europaeum CSUR P1344, a genome-scale metabolic model of Mycobacterium europaeum CSUR P1344. It holds 103 reactions.

Boundary reactions, extracellular space, both ways: D-Glucose; H2O; H+; 2-Phosphoglycolate; 3 Hydroxyphenylacetic acid; L-Alanine; Chloride; L-Arabinose; Acetaldehyde; Choline; Phosphate; Acetyl-cystine-bimane; Ammonium; Acetamide; L-Asparagine; D-Alanine; L-Glutamine; L-Arginine; Cys-Gly; Maltose; Fe3+; L-Lysine; Ornithine; Potassium; L-Proline; Beta-Alanine; Methanol; Bimane; Benzoate; Calcium; 1,5-Diaminopentane; Cellulose (n=6 repeating units); Choline sulfate; Citrate; Magnesium; Mn2+; Co2+; Zinc; Formate; CO2; L-Carnitine; Crotonobetaine; Cu2+; Cyanate; O2; Cytidine; Diacetyl; Deoxyinosine; Decanoate (n-C10:0); 2-Dehydro-3-deoxy-D-gluconate; D-Lactate; D-Galacturonate; Fe2+; Enterochelin; Folate; D-Galactose; D-Glucarate; D-Glucuronate; Beta-1,3/1,4-glucan (Barley, n=6, Glc beta1->3,4 Glc); Beta-1,3/1,4-glucan (Barley, n=4, Glc beta1->3,4 Glc); D-Glyceraldehyde; Glycine betaine; Glycerol; Hydrogen sulfide; 3-hydroxycinnamic acid; Protoheme; Hexanesulfonate; 4-Hydroxyphenylacetate; 3-(3-hydroxy-phenyl)propionate; Taurine; Indole 3 acetaldehyde; Lactose; L-Lactate; Laminaribiose; Maltoheptaose; Melibiose; Undecaprenyl-diphospho-N-acetylmuramoyl-(N-acetylglucosamine)-L-ala-D-glu-meso-2,6-diaminopimeloyl-D-ala-D-ala; Undecaprenyl diphosphate; Nitrite; Nitric oxide; Undecaprenyl diphosphate galactose-rhamnose-mannose-abequose-acetyl; Octanoate (n-C8:0); Phthiocerol dimycocerosate A (Mtb); P-methyltoluene; Pyruvate; Sulfate; Urate; Spermidine; Urea; D-Ribose; D-Sorbitol; Shikimate; Sulfur; Trehalose; Thiosulfate; Undecaprenyl phosphate; Xylotriose; D-Xylose; Xylobiose.
Boundary reactions, cytosol, leaves the system: 4-Hydroxy-benzyl alcohol; 5'-deoxyribose; Lipoate (protein bound); Siroheme.